One subsystem of EMBL GEMs Psychromonas hadalis ATCC BAA 638, a genome-scale metabolic model of Psychromonas hadalis ATCC BAA 638: 6 reactions and 3 genes.
The model file names no subsystems; reactions are grouped by the subsystem or pathway that their identifiers have in BiGG, VMH, KEGG or MetaCyc, so a group may be only a fragment of its pathway.

- CoA + H2O => 2 H+ + Pantetheine 4'-phosphate + Adenosine 3',5'-bisphosphate in the cytosol. Acyl Carrier Protein Synthase (EC 3.6.1.-), encoded by WP_022941810.1.
- 4-Amino-5-hydroxymethyl-2-methylpyrimidine + CTP => 4-Amino-2-methyl-5-phosphomethylpyrimidine + CDP + H+ in the cytosol. Hydroxymethylpyrimidine kinase (CTP), encoded by WP_022941226.1.
- 4-Amino-5-hydroxymethyl-2-methylpyrimidine + UTP => 4-Amino-2-methyl-5-phosphomethylpyrimidine + H+ + UDP in the cytosol. Hydroxymethylpyrimidine kinase (UTP), encoded by WP_022941226.1.
- 4-Amino-5-hydroxymethyl-2-methylpyrimidine + GTP => 4-Amino-2-methyl-5-phosphomethylpyrimidine + GDP + H+ in the cytosol. Hydroxymethylpyrimidine kinase (GTP), encoded by WP_022941226.1.
- FADH2 + H+ + 5,10-Methylenetetrahydrofolate => 5-Methyltetrahydrofolate + FAD in the cytosol. 5,10-methylenetetrahydrofolate reductase (FADH2) (EC 1.7.99.5), no gene assigned.
- D-4'-Phosphopantothenate + CTP + L-Cysteine => N-((R)-4-Phosphopantothenoyl)-L-cysteine + CDP + H+ + Phosphate in the cytosol. Phosphopantothenate-cysteine ligase (EC 6.3.2.5), encoded by WP_022940547.1.

Subsystem: Vitamins and Cofactor Biosynthesis